Clusters of the STRING functional association network
Organism: Nelumbo nucifera

Transcription factor LUX/BOA-like, and Homeobox associated leucin zipper: LOC104597142, LOC104597691, LOC104603150, LOC104601070, LOC104611158
Transmembrane protein At4g13530-like, and E3 Ubiquitin ligase: LOC104594647, LOC104597667, LOC104595396, LOC104600560, LOC104602867
Clp protease: LOC104587472, LOC104589444, LOC104606149, LOC104611846, clpP
Mixed, incl. Myb family transcription factor MPH1/MOF1, and Trihelix transcription factor ASIL1/2-like: LOC104587387, LOC104588985, LOC104588460, LOC104595547, LOC104596738, LOC104599684, LOC104597309, LOC104602538, LOC104609321, LOC104611355, LOC104612349, LOC104609461, LOC104612525
Myb family transcription factor MPH1/MOF1, and Short-chain carboxylesterase activity: LOC104588985, LOC104596738, LOC104597309, LOC104602538, LOC104612349
Mixed, incl. HNH nuclease, and Chloroplast outer membrane: LOC104587387, LOC104588460, LOC104595547, LOC104599684, LOC104609461
Mixed, incl. Beta-amylase activity, and MEI2-like, RNA recognition motif 1: LOC104587593, LOC104588934, LOC104585854, LOC104589177, LOC104590542, LOC104595882, LOC104597539, LOC104594484, LOC104597859, LOC104598239, LOC104603510, LOC104608101, LOC104608384, LOC109114325, LOC104590180, LOC104607886, LOC104586081
Beta-amylase activity, and MEI2-like, RNA recognition motif 1: LOC104587593, LOC104588934, LOC104585854, LOC104594484, LOC104597859, LOC104608101, LOC104608384, LOC109114325, LOC104590180, LOC104607886, LOC104586081
Beta-amylase activity, and MEI2-like, RNA recognition motif 1: LOC104608101, LOC104608384, LOC109114325, LOC104590180, LOC104607886, LOC104586081
Beta-amylase activity, and Methyladenine glycosylase: LOC104587593, LOC104588934, LOC104585854, LOC104594484, LOC104597859
Mixed, incl. MEI2-like, RNA recognition motif 1, and Myb family transcription factor HRS1-like: LOC104589177, LOC104590542, LOC104595882, LOC104597539, LOC104598239, LOC104603510
Mixed, incl. Amino acid transporter, transmembrane domain, and Metal-nicotianamine transporter YSL-like: LOC104585622, LOC104589021, LOC104588028, LOC104589108, LOC104587540, LOC104591772, LOC104587754, LOC104592585, LOC104592956, LOC104589012, LOC104591847, LOC104593950, LOC104594373, LOC104591157, LOC104596468, LOC104595023, LOC104596961, LOC104597187, LOC104599070, LOC104597953, LOC104603085, LOC104604372, LOC104601235, LOC104605544, LOC104604360, LOC104605863, LOC104604623, LOC104605780, LOC104605864, LOC104605211, LOC104605214, LOC104603020, LOC104606658, LOC104605778, LOC104607586, LOC104604359, LOC104604695, LOC104608525, LOC104608692, LOC104608668, LOC104605820, LOC104608459, LOC104606610, LOC104610992, LOC104608669, LOC104612512, LOC104608769, LOC104613125, LOC104609680, LOC104611092, LOC104586897, LOC104594371, LOC104597952, LOC109115210, LOC109115226, LOC104604614, LOC104601670, LOC109115208
Amino acid transporter, transmembrane domain, and Metal-nicotianamine transporter YSL-like: LOC104589021, LOC104588028, LOC104589108, LOC104587540, LOC104591772, LOC104587754, LOC104592956, LOC104589012, LOC104591847, LOC104593950, LOC104594373, LOC104591157, LOC104596468, LOC104595023, LOC104596961, LOC104599070, LOC104597953, LOC104604372, LOC104601235, LOC104605544, LOC104604360, LOC104605863, LOC104604623, LOC104605780, LOC104605864, LOC104605211, LOC104605214, LOC104603020, LOC104606658, LOC104605778, LOC104607586, LOC104604359, LOC104604695, LOC104608525, LOC104608692, LOC104608668, LOC104605820, LOC104608459, LOC104608669, LOC104612512, LOC104613125, LOC104609680, LOC104611092, LOC104586897, LOC104594371, LOC104597952, LOC109115210, LOC109115226, LOC104604614
Amino acid transporter, transmembrane domain, and Metal-nicotianamine transporter YSL-like: LOC104589021, LOC104588028, LOC104589108, LOC104587540, LOC104591772, LOC104592956, LOC104589012, LOC104591847, LOC104593950, LOC104594373, LOC104591157, LOC104596468, LOC104595023, LOC104596961, LOC104599070, LOC104597953, LOC104604372, LOC104601235, LOC104605544, LOC104604360, LOC104605863, LOC104604623, LOC104605780, LOC104605864, LOC104603020, LOC104606658, LOC104605778, LOC104607586, LOC104604359, LOC104604695, LOC104608525, LOC104605820, LOC104609680, LOC104611092, LOC104586897, LOC104594371, LOC104597952, LOC109115226
Metal-nicotianamine transporter YSL-like, and Tryptophan transport: LOC104589021, LOC104587540, LOC104591772, LOC104589012, LOC104593950, LOC104591157, LOC104595023, LOC104599070, LOC104597953, LOC104604372, LOC104605863, LOC104604623, LOC104605864, LOC104606658, LOC104605778, LOC104604695, LOC104605820, LOC104611092, LOC104594371, LOC104597952
Metal-nicotianamine transporter YSL-like, and Ureide permease: LOC104589021, LOC104587540, LOC104591772, LOC104593950, LOC104591157, LOC104599070, LOC104597953, LOC104604372, LOC104605864, LOC104606658, LOC104604695, LOC104605820, LOC104611092, LOC104597952
Tryptophan transport, and Siderophore-dependent iron import into cell: LOC104587540, LOC104591772, LOC104599070, LOC104605864, LOC104604695
Metal-nicotianamine transporter YSL-like, and Ureide permease: LOC104589021, LOC104591157, LOC104597953, LOC104604372, LOC104605820, LOC104611092
Amino acid transporter, transmembrane domain, and Light regulated Lir1: LOC104589108, LOC104592956, LOC104591847, LOC104594373, LOC104596468, LOC104596961, LOC104601235, LOC104605544, LOC104604360, LOC104607586, LOC104604359, LOC104609680, LOC104586897, LOC109115226
Transmembrane amino acid transporter protein: LOC104589108, LOC104594373, LOC104596961, LOC104601235, LOC104604360, LOC104604359
Tryptophan/tyrosine permease family, and Sugar transport protein STP/Polyol transporter PLT, plant: LOC104592956, LOC104605544, LOC104609680, LOC104586897, LOC109115226
Protein EXORDIUM-like, and Gamma-aminobutyric acid transport: LOC104587754, LOC104605211, LOC104605214, LOC104608692, LOC104608668, LOC104608459, LOC104608669, LOC104612512, LOC104613125, LOC109115210, LOC104604614
Gamma-aminobutyric acid transport, and Protein PIN-LIKES 2/6: LOC104587754, LOC104605211, LOC104605214, LOC104608692, LOC104608669
Megasporogenesis, and Neutral amino acid transmembrane transporter activity: LOC104585622, LOC104592585, LOC104597187, LOC104606610, LOC104608769
Mixed, incl. Glycosyl transferase family 41, and KANL3/Tex30, alpha/beta hydrolase-like domain: LOC104586344, LOC104589264, LOC104590901, LOC104591539, LOC104593940, LOC104594063, LOC104594334, LOC104595080, LOC104595563, LOC104598884, LOC104597583, LOC104598123, LOC104600335, LOC104605457, LOC104603979, LOC104605407, LOC104607232, LOC104607332, LOC104608276, LOC104612645, LOC104612675, LOC104612726, LOC104608798, matK, rpl23
Mixed, incl. Glycosyl transferase family 41, and KANL3/Tex30, alpha/beta hydrolase-like domain: LOC104589264, LOC104590901, LOC104593940, LOC104594063, LOC104594334, LOC104597583, LOC104598123, LOC104600335, LOC104605457, LOC104603979, LOC104605407, LOC104607232, LOC104607332, LOC104608276, LOC104612645, LOC104612675, LOC104612726, matK, rpl23
Mixed, incl. Glycosyl transferase family 41, and KANL3/Tex30, alpha/beta hydrolase-like domain: LOC104589264, LOC104590901, LOC104593940, LOC104594063, LOC104600335, LOC104603979, LOC104605407, LOC104607232, LOC104607332, LOC104608276, LOC104612645, LOC104612675, matK, rpl23
Glycosyl transferase family 41, and KANL3/Tex30, alpha/beta hydrolase-like domain: LOC104589264, LOC104590901, LOC104594063, LOC104600335, LOC104603979, LOC104612645, matK, rpl23
Mixed, incl. Lysine-rich arabinogalactan protein AGP9/17/18, and Protein of unknown function DUF1005: LOC104590626, LOC104589117, LOC104591658, LOC104592939, LOC104599520, LOC104603779, LOC104604209, LOC104606454, LOC104606814, LOC104611248, LOC104607711, LOC104611669, LOC104613168
Mixed, incl. Lysine-rich arabinogalactan protein AGP9/17/18, and Protein of unknown function DUF1005: LOC104589117, LOC104599520, LOC104603779, LOC104604209, LOC104606814, LOC104607711, LOC104611669, LOC104613168
Mixed, incl. Cupin, and Glycosyltransferase 2-like: LOC104585885, LOC104586827, LOC104588642, LOC104594779, LOC104595566, LOC104596675, LOC104597378, LOC104595851, LOC104597284, LOC104600178, LOC104602524, LOC104602368, LOC104603073, LOC104603709, LOC104604991, LOC104601959, LOC104603079, LOC104606957, LOC104604988, LOC104605331, LOC104605477, LOC104609129, LOC104611055, LOC104612365, LOC104612559, LOC104611019, LOC104596674
Nutrient reservoir activity, and Glycosyltransferase 2-like: LOC104586827, LOC104596675, LOC104595851, LOC104597284, LOC104600178, LOC104602524, LOC104602368, LOC104603073, LOC104603709, LOC104601959, LOC104603079, LOC104605331, LOC104605477, LOC104609129, LOC104612365, LOC104611019, LOC104596674
Glycosyltransferase 2-like, and Cupin: LOC104586827, LOC104595851, LOC104600178, LOC104603073, LOC104603709, LOC104601959, LOC104605331, LOC104609129, LOC104612365, LOC104611019
Glycosyltransferase 2-like, and Transmembrane amino acid transporter protein: LOC104595851, LOC104601959, LOC104609129, LOC104612365, LOC104611019
Mixed, incl. Napin/ 2S seed storage protein/Conglutin, and Negative regulation of unidimensional cell growth: LOC104585885, LOC104588642, LOC104594779, LOC104595566, LOC104597378, LOC104604991, LOC104606957, LOC104604988, LOC104611055, LOC104612559
Mixed, incl. Napin/ 2S seed storage protein/Conglutin, and Putative lipid-transfer protein DIR1-like: LOC104588642, LOC104594779, LOC104597378, LOC104604988, LOC104611055
Mixed, incl. Stem-specific protein TSJT1-like, and Protein EXORDIUM-like: LOC104586137, LOC104588236, LOC104589002, LOC104591464, LOC104596440, LOC104598559, LOC104603764, LOC104604459, LOC104604606, LOC104607228, LOC104608635, LOC104608667, LOC104609463, LOC104592511, LOC104612523
Mixed, incl. Stem-specific protein TSJT1-like, and Protein EXORDIUM-like: LOC104589002, LOC104591464, LOC104596440, LOC104598559, LOC104603764, LOC104604606, LOC104608635, LOC104608667, LOC104609463, LOC104612523
Mixed, incl. Oleosin, and Helix-turn-helix motif: LOC104589002, LOC104591464, LOC104598559, LOC104608635, LOC104609463
Stem-specific protein TSJT1-like, and Glycosyl transferase family 2: LOC104596440, LOC104603764, LOC104604606, LOC104608667, LOC104612523
